DUMP biosynthesis in Ustilaginoidea virens

Class: Pyrimidine metabolism. Proteins placed by automatic annotation (unreviewed entries).

Sub-pathway: dUMP from dCTP (dUTP route)
Step 2 of 2: dUTP diphosphatase (EC 3.6.1.23). Genes: UV8b_02580 (A0A8E5HN01)
  dUTP + H2O = dUMP + diphosphate + H(+) [RHEA:10248]
